Organism: Oryza glaberrima
Source: OglaberrimaCyc enzyme list, placed on PMN pathways by enzyme name (computationally predicted pathway/genome database)

Reactions in order:
1. a tRNAGln + L-glutamate + ATP => an L-glutamyl-[tRNAGln] + AMP + diphosphate (EC 6.1.1.24)
   no enzyme is linked to this step in the database
2. ATP + an L-glutamyl-[tRNAGln] => a 5-phosphooxy-L-glutamyl-[tRNAGln] + ADP
   no enzyme is linked to this step in the database
3. L-glutamine + H2O => L-glutamate + ammonia + H+ (EC 3.5.1.38, 3.5.1.2)
   enzyme: glutaminase, encoded by ORGLA03G0403600, ORGLA03G0414200, ORGLA03G0401200, ORGLA12G0146600, ORGLA12G0135700, ORGLA04G0022600, ORGLA04G0022800, ORGLA04G0023000, ORGLA11G0139200, ORGLA11G0135100, ORGLA10G0030600, ORGLA10G0023200, ORGLA10G0000500, ORGLA08G0176000, ORGLA08G0094100, ORGLA03G0130300, ORGLA07G0193900, ORGLA03G0106400, ORGLA07G0000100, ORGLA06G0095600, ORGLA02G0022800, ORGLA05G0228600, ORGLA05G0230200, ORGLA05G0217700, ORGLA12G0205100, ORGLA01G0218600, ORGLA05G0082100, ORGLA01G0203300, ORGLA01G0183200, ORGLA01G0165700
4. a 5-phosphooxy-L-glutamyl-[tRNAGln] + ammonium => an L-glutaminyl-[tRNAGln] + phosphate + H+
   no enzyme is linked to this step in the database
   follows step 2

Genes (30): ORGLA03G0403600, ORGLA03G0414200, ORGLA03G0401200, ORGLA12G0146600, ORGLA12G0135700, ORGLA04G0022600, ORGLA04G0022800, ORGLA04G0023000, ORGLA11G0139200, ORGLA11G0135100, ORGLA10G0030600, ORGLA10G0023200, ORGLA10G0000500, ORGLA08G0176000, ORGLA08G0094100, ORGLA03G0130300, ORGLA07G0193900, ORGLA03G0106400, ORGLA07G0000100, ORGLA06G0095600, ORGLA02G0022800, ORGLA05G0228600, ORGLA05G0230200, ORGLA05G0217700, ORGLA12G0205100, ORGLA01G0218600, ORGLA05G0082100, ORGLA01G0203300, ORGLA01G0183200, ORGLA01G0165700

The pathway described above is: glutaminyl-tRNAgln biosynthesis via transamidation

Identifier: PWY-5921
Pathway class: Aminoacyl-tRNA Charging
Linked pathways: L-glutamate -> L-glutamate Biosynthesis
Evidence in the reference record: computational

Summary (from the reference record of this pathway):
The production of glutaminyl-tRNA-gln can occur in two different ways. In Gram-negative bacteria and in the cytosol of eukaryotic cells, there are separate tRNA synthetases for charging tRNAgln with L-glutamine and tRNAGlu with L-glutamate (see tRNA charging). However, Gram-positive bacteria (such as Bacillus subtilis), archaea and the chloroplasts and mitochondria of eukaryotic cells lack a synthetase for charging tRNAgln with L-glutamine (although in some protists and fungi, it is imported from the cytosol into mitochondria). This results in a misacylation of tRNAgln with L-glutamate by a nondiscriminating glutamyl-tRNAGlx synthetase. A second enzyme, glutamyl-tRNAGln amidotransferase, is used to transamidate the misacylated glutamyl-tRNA(gln) to glutaminyl-tRNA-gln. In [PMID 9342321] and in [PMID 18441100]). Other tRNA-dependent amino acid transformations have been reported for asparaginyl-tRNA, selenocysteinyl-tRNA and formylmethionyl-tRNA (reviewed in [PMID 9048478]).
